# Cell wall organisation > pectin > modification and degradation > polygalacturonase activities > polygalacturonase (PGX1)

Organism: Davidia involucrata
Source: MapMan bin assignment (PLAZA 5.0)

Genes assigned to this bin (1):
- Dinv35083

Identifier: 21.3.5.1.3
Parent bin: Cell wall organisation > pectin > modification and degradation > polygalacturonase activities
